Organism: Carex littledalei. Proteins placed by automatic annotation (unreviewed entries).

Sub-pathway: (R)-mevalonate from acetyl-CoA
Step 2 of 3: hydroxymethylglutaryl-CoA synthase (EC 2.3.3.10). Genes: FCM35_KLT09539 (A0A833VSS9)
  acetoacetyl-CoA + acetyl-CoA + H2O = (3S)-3-hydroxy-3-methylglutaryl-CoA + CoA + H(+) [RHEA:10188]
Step 3 of 3: hydroxymethylglutaryl-CoA reductase (NADPH) (EC 1.1.1.34). Genes: FCM35_KLT07742 (A0A833QQX8), FCM35_KLT04607 (A0A833R8Q2), FCM35_KLT17522 (A0A833VRH1)
  (R)-mevalonate + 2 NADP(+) + CoA = (3S)-3-hydroxy-3-methylglutaryl-CoA + 2 NADPH + 2 H(+) [RHEA:15989]

Pathway: (R)-mevalonate biosynthesis (metabolic intermediate biosynthesis) in Carex littledalei.
